A KEGG organism pathway
Organism: Kitasatospora albolonga (Prokaryotes > Bacteria > Actinomycetota > Kitasatospora)
Projected from a reference pathway through KEGG orthologs, so not all of it need apply to this organism.

Reaction sequence 1:
(1) D-Fructose 6-phosphate <=> D-Mannose 6-phosphate. D-Mannose 6-phosphate <=> D-Fructose 6-phosphate (R00772, EC 5.3.1.8). Catalysed by mannose-6-phosphate isomerase: B7C62_11955.
(2) D-Mannose 6-phosphate <=> D-Mannose 1-phosphate (R01818, EC 5.4.2.8). Catalysed by phosphomannomutase: B7C62_11970, B7C62_23185; mannose-1-phosphate guanylyltransferase / phosphomannomutase: B7C62_03365.
(3) D-Mannose 1-phosphate => GDP-mannose. GTP + D-Mannose 1-phosphate <=> Diphosphate + GDP-mannose (R00885, EC 2.7.7.13). Catalysed by mannose-1-phosphate guanylyltransferase: B7C62_12025; mannose-1-phosphate guanylyltransferase / phosphomannomutase: B7C62_03365.

Reaction sequence 2:
(1) GDP-mannose => GDP-4-dehydro-6-deoxy-D-mannose. GDP-mannose <=> GDP-4-dehydro-6-deoxy-D-mannose + H2O (R00888, EC 4.2.1.47). Catalysed by GDPmannose 4,6-dehydratase: B7C62_29295.
(2) GDP-4-dehydro-6-deoxy-D-mannose => GDP-L-fucose. GDP-L-fucose + NADP+ <=> GDP-4-dehydro-6-deoxy-D-mannose + NADPH + H+ (R05692, EC 1.1.1.271). Catalysed by GDP-L-fucose synthase: B7C62_29300.

Further reactions:
* D-Fructose => D-Fructose 6-phosphate. ATP + D-Fructose <=> ADP + D-Fructose 6-phosphate (R00760, EC 2.7.1.4). Catalysed by fructokinase: B7C62_01330.
* D-Fructose 6-phosphate => D-Fructose 1,6-bisphosphate. ATP + D-Fructose 6-phosphate <=> ADP + D-Fructose 1,6-bisphosphate (R00756, EC 2.7.1.11). Catalysed by ATP-dependent phosphofructokinase / diphosphate-dependent phosphofructokinase: B7C62_02785, B7C62_26075.
* D-Fructose 1,6-bisphosphate => D-Fructose 6-phosphate. D-Fructose 1,6-bisphosphate + H2O <=> D-Fructose 6-phosphate + Orthophosphate (R00762, EC 3.1.3.11). Catalysed by fructose-1,6-bisphosphatase II: B7C62_23950.
* D-Fructose 6-phosphate <=> D-Fructose 1,6-bisphosphate. Diphosphate + D-Fructose 6-phosphate <=> Orthophosphate + D-Fructose 1,6-bisphosphate (R00764, EC 2.7.1.90). Catalysed by ATP-dependent phosphofructokinase / diphosphate-dependent phosphofructokinase: B7C62_02785, B7C62_26075.
* D-Fructose 1,6-bisphosphate <=> D-Glyceraldehyde 3-phosphate. D-Fructose 1,6-bisphosphate <=> Glycerone phosphate + D-Glyceraldehyde 3-phosphate (R01068, EC 4.1.2.13). Catalysed by fructose-bisphosphate aldolase, class II: B7C62_00060, B7C62_15520.
* D-Glyceraldehyde 3-phosphate <=> Glycerone phosphate (R01015, EC 5.3.1.1). Catalysed by triosephosphate isomerase (TIM): B7C62_06440.
* D-Fructose 1-phosphate <=> Glycerone phosphate + D-Glyceraldehyde (R02568, EC 4.1.2.13). Catalysed by fructose-bisphosphate aldolase, class II: B7C62_00060, B7C62_15520.
* D-Fructose 1-phosphate => D-Fructose 1,6-bisphosphate. ATP + D-Fructose 1-phosphate <=> ADP + D-Fructose 1,6-bisphosphate (R13203, EC 2.7.1.56). Catalysed by 1-phosphofructokinase: B7C62_00390.
* D-Fructose => D-Fructose 1-phosphate. Protein N(pi)-phospho-L-histidine + D-Fructose <=> Protein histidine + D-Fructose 1-phosphate (R03232, EC 2.7.1.202). Catalysed by fructose PTS system EIIBC or EIIC component: B7C62_00395.
* alpha-D-Glucose <=> D-Fructose (R00878, EC 5.3.1.5). Catalysed by xylose isomerase: B7C62_32145.
* L-Fuculose 1-phosphate => (S)-Lactaldehyde + Glycerone phosphate. L-Fuculose 1-phosphate <=> Glycerone phosphate + (S)-Lactaldehyde (R02262, EC 4.1.2.17). Catalysed by L-fuculose-phosphate aldolase: B7C62_06060.
* D-Allose 6-phosphate <=> D-Allulose 6-phosphate (R09030, EC 5.3.1.6). Catalysed by ribose 5-phosphate isomerase B: B7C62_09800.
* D-Mannitol 1-phosphate <=> Mannitol. D-Mannitol 1-phosphate + H2O <=> Mannitol + Orthophosphate (R02167, EC 3.1.3.22). Catalysed by mannitol-1-/sugar-/sorbitol-6-phosphatase: B7C62_08540.

This pathway is Fructose and mannose metabolism - Kitasatospora albolonga.
KEGG pathway kab00051
Class: Metabolism > Carbohydrate metabolism

Modules complete in this genome:
* GDP-L-Fuc biosynthesis, GDP-Man => GDP-L-Fuc (M01016)
* GDP-Man biosynthesis, Fru-6P => GDP-Man (M01000)
